A KEGG organism pathway
Organism: Miniopterus natalensis (Natal long-fingered bat) (Eukaryotes > Animals > Mammals > Chiroptera)
Genes are placed on KEGG's reference pathway by orthology. The organism may not use every step.

[Reaction sequence 1]
1. Glycine => 5-Aminolevulinate. Succinyl-CoA + Glycine <=> 5-Aminolevulinate + CoA + CO2 (R00830, EC 2.3.1.37). Catalysed by 5-aminolevulinate synthase: ALAS1 (107529153), ALAS2 (107543146).
2. 5-Aminolevulinate => Porphobilinogen. 2 5-Aminolevulinate <=> Porphobilinogen + 2 H2O (R00036, EC 4.2.1.24). Catalysed by porphobilinogen synthase: ALAD (107535453).
3. Porphobilinogen => Hydroxymethylbilane. 4 Porphobilinogen + H2O <=> Hydroxymethylbilane + 4 Ammonia (R00084, EC 2.5.1.61). Catalysed by hydroxymethylbilane synthase: HMBS (107533096).
4. Hydroxymethylbilane => Uroporphyrinogen III. Hydroxymethylbilane <=> Uroporphyrinogen III + H2O (R03165, EC 4.2.1.75). Catalysed by uroporphyrinogen-III synthase: UROS (107535153).
5. Uroporphyrinogen III => Coproporphyrinogen III. Uroporphyrinogen III <=> Coproporphyrinogen III + 4 CO2 (R03197, EC 4.1.1.37). Catalysed by uroporphyrinogen decarboxylase: UROD (107526764).
6. Coproporphyrinogen III => Protoporphyrinogen IX. Coproporphyrinogen III + Oxygen <=> Protoporphyrinogen IX + 2 CO2 + 2 H2O (R03220, EC 1.3.3.3). Catalysed by coproporphyrinogen III oxidase: CPOX (107543057).
7. Protoporphyrinogen IX => Protoporphyrin. Protoporphyrinogen IX + 3 Oxygen <=> Protoporphyrin + 3 Hydrogen peroxide (R03222, EC 1.3.3.4). Catalysed by protoporphyrinogen/coproporphyrinogen III oxidase: PPOX (107535115).
8. Protoporphyrin => Heme. Protoporphyrin + Fe2+ <=> Heme + 2 H+ (R00310, EC 4.98.1.1). Catalysed by protoporphyrin/coproporphyrin ferrochelatase: FECH (107545449).

[Reaction sequence 2 (genes listed for only part of it)]
1. L-Glutamyl-tRNA(Glu) => (S)-4-Amino-5-oxopentanoate. Reaction R04109. No gene is listed for this step.
2. (S)-4-Amino-5-oxopentanoate => 5-Aminolevulinate. Reaction R02272. No gene is listed for this step.
3. 5-Aminolevulinate => Porphobilinogen. Reaction R00036 (ALAD), as in step 2 of reaction sequence 1.
4. Porphobilinogen => Hydroxymethylbilane. Reaction R00084 (HMBS), as in step 3 of reaction sequence 1.
5. Hydroxymethylbilane => Uroporphyrinogen III. Reaction R03165 (UROS), as in step 4 of reaction sequence 1.
6. Uroporphyrinogen III => Coproporphyrinogen III. Reaction R03197 (UROD), as in step 5 of reaction sequence 1.
7. Coproporphyrinogen III => Coproporphyrin III. Coproporphyrinogen III + 3 Oxygen <=> Coproporphyrin III + 3 Hydrogen peroxide (R04178, EC 1.3.3.15). Catalysed by protoporphyrinogen/coproporphyrinogen III oxidase: PPOX.
8. Coproporphyrin III => Fe-coproporphyrin III. Fe-coproporphyrin III + 2 H+ <=> Coproporphyrin III + Fe2+ (R11329, EC 4.99.1.9). Catalysed by protoporphyrin/coproporphyrin ferrochelatase: FECH.
9. Fe-coproporphyrin III => Heme. Reaction R11522. No gene is listed for this step.

[Further reactions]
  L-Glutamate => L-Glutamyl-tRNA(Glu). tRNA(Glu) + L-Glutamate + ATP <=> L-Glutamyl-tRNA(Glu) + Diphosphate + AMP (R05578, EC 6.1.1.17). Catalysed by glutamyl-tRNA synthetase: EARS2 (107544771); bifunctional glutamyl/prolyl-tRNA synthetase: EPRS1 (107543627).
  Cob(II)yrinate a,c diamide => Adenosyl cobyrinate a,c diamide. 2 ATP + 2 Cob(II)yrinate a,c diamide + [Reduced NADPH---hemoprotein reductase] <=> 2 Triphosphate + 2 Adenosyl cobyrinate a,c diamide + [Oxidized NADPH---hemoprotein reductase] (R12184, EC 2.5.1.17). Catalysed by cob(I)alamin adenosyltransferase: MMAB (107533885).
  Cob(I)yrinate a,c diamide => Adenosyl cobyrinate a,c diamide. Cob(I)yrinate a,c diamide + ATP <=> Adenosyl cobyrinate a,c diamide + Triphosphate (R05220, EC 2.5.1.17). Catalysed by cob(I)alamin adenosyltransferase: MMAB.
  Uroporphyrinogen I => Coproporphyrinogen I. Uroporphyrinogen I <=> Coproporphyrinogen I + 4 CO2 (R04972, EC 4.1.1.37). Catalysed by uroporphyrinogen decarboxylase: UROD.
  Heme <=> Biliverdin + Fe2+. Heme + 3 [Reduced NADPH---hemoprotein reductase] + 3 Oxygen <=> Biliverdin + CO + Fe2+ + 3 [Oxidized NADPH---hemoprotein reductase] + 3 H2O (R00311, EC 1.14.14.18). Catalysed by heme oxygenase 1: HMOX1 (107545379); heme oxygenase 2: HMOX2 (107538275).
  Fe2+ => Fe3+. Oxygen + 4 Fe2+ + 4 H+ <=> 4 Fe3+ + 2 H2O (R00078, EC 1.16.3.1). Catalysed by ferritin heavy chain: FTH1 (107527641), 107540068; ceruloplasmin: CP (107543827), 107544066; ferritin light chain: FTL (107531849); hephaestin: HEPHL1 (107532436), HEPH (107534904); ferritin, mitochondrial: FTMT (107540857); frataxin: FXN (107541865).
  Biliverdin => Bilirubin. Bilirubin + NAD+ <=> Biliverdin + NADH + H+ (R02391, EC 1.3.1.24). Catalysed by biliverdin reductase: BLVRA (107536706); biliverdin reductase / flavin reductase: BLVRB (107534172).
  Bilirubin => Bilirubin beta-diglucuronide. 2 UDP-glucuronate + Bilirubin <=> 2 UDP + Bilirubin beta-diglucuronide (R02389, EC 2.4.1.17). Catalysed by glucuronosyltransferase: 107526767, 107530731, 107530733, 107541922, UGT2A2 (107541929), 107541931, 107545721, 107545856.
  Bilirubin beta-diglucuronide => D-Urobilinogen. Bilirubin beta-diglucuronide + 2 H2O + 3 Reduced acceptor <=> D-Urobilinogen + 2 D-Glucuronate + 3 Acceptor (R04979, EC 3.2.1.31). Catalysed by beta-glucuronidase: GUSB (107524379).
  Biliverdin => Bilirubin. Bilirubin + NADP+ <=> Biliverdin + NADPH + H+ (R02393, EC 1.3.1.24). Catalysed by biliverdin reductase: BLVRA; biliverdin reductase / flavin reductase: BLVRB.
  Heme => Cytochrome c. Cytochrome c <=> Apocytochrome c + Heme (R02480, EC 4.4.1.17). Catalysed by cytochrome c heme-lyase: HCCS (107536025).
  Heme => Heme O. Heme + H2O + trans,trans-Farnesyl diphosphate <=> Heme O + Diphosphate (R07411, EC 2.5.1.141). Catalysed by heme o synthase: COX10 (107544556).
  Heme O => Heme A. Heme O + H2O + 2 Acceptor <=> Heme A + 2 Reduced acceptor (R07412, EC 1.17.99.9). Catalysed by heme a synthase: COX15 (107542615).
  Cob(I)alamin => Cobamide coenzyme. ATP + Cob(I)alamin <=> Triphosphate + Cobamide coenzyme (R01492, EC 2.5.1.17). Catalysed by cob(I)alamin adenosyltransferase: MMAB.
  Cobinamide => Adenosyl cobinamide. ATP + Cobinamide <=> Triphosphate + Adenosyl cobinamide (R07268, EC 2.5.1.17). Catalysed by cob(I)alamin adenosyltransferase: MMAB.

The pathway described above: Porphyrin metabolism - Miniopterus natalensis (Natal long-fingered bat)
KEGG pathway mna00860
Class: Metabolism > Metabolism of cofactors and vitamins

[Modules complete in this genome]
  Heme biosynthesis, animals and fungi, glycine => heme (M00868)
